Glycine biosynthesis in Pedobacter endophyticus

Class: Amino-acid biosynthesis. Proteins placed by automatic annotation (unreviewed entries).

Sub-pathway: glycine from L-serine
Step 1 of 1: glycine hydroxymethyltransferase (EC 2.1.2.1). Genes: glyA (IZT61_14875, A0A7U3Q4V9)
  (6R)-5,10-methylene-5,6,7,8-tetrahydrofolate + glycine + H2O = (6S)-5,6,7,8-tetrahydrofolate + L-serine [RHEA:15481]
